One subsystem of EMBL GEMs Rickettsia helvetica C9P9, a genome-scale metabolic model of Rickettsia helvetica C9P9: 83 reactions and 7 genes.
The model file names no subsystems; reactions are grouped by the subsystem or pathway that their identifiers have in BiGG, VMH, KEGG or MetaCyc, so a group may be only a fragment of its pathway.

reaction | equation | compartment | EC | gene rule | PMID
2-acyl-glycerophospho-ethanolamine acyltransferase (n-C12:0) | 2-Acyl-sn-glycero-3-phosphoethanolamine (n-C12:0) + ATP + Dodecanoate (n-C12:0) → AMP + Phosphatidylethanolamine (didodecanoyl, n-C12:0) + Diphosphate | cytosol | - | WP_010421865.1 | -
2-acyl-glycerophospho-ethanolamine acyltransferase (n-C14:0) | 2-Acyl-sn-glycero-3-phosphoethanolamine (n-C14:0) + ATP + Tetradecanoate (n-C14:0) → AMP + Phosphatidylethanolamine (ditetradecanoyl, n-C14:0) + Diphosphate | cytosol | - | WP_010421865.1 | -
2-acyl-glycerophospho-ethanolamine acyltransferase (n-C16:1) | 2-Acyl-sn-glycero-3-phosphoethanolamine (n-C16:1) + ATP + Hexadecenoate (n-C16:1) → AMP + Phosphatidylethanolamine (dihexadec-9enoyl, n-C16:1) + Diphosphate | cytosol | - | WP_010421865.1 | -
2-acyl-glycerophospho-ethanolamine acyltransferase (n-C18:1) | 2-Acyl-sn-glycero-3-phosphoethanolamine (n-C18:1) + ATP + Octadecenoate (n-C18:1) → AMP + Phosphatidylethanolamine (dioctadec-11-enoyl, n-C18:1) + Diphosphate | cytosol | - | WP_010421865.1 | -
2-acyl-glycerophospho-glycerol acyltransferase (n-C12:0) | 2-Acyl-sn-glycero-3-phosphoglycerol (n-C12:0) + ATP + Dodecanoate (n-C12:0) → AMP + Phosphatidylglycerol (didodecanoyl, n-C12:0) + Diphosphate | cytosol | - | WP_010421865.1 | -
2-acyl-glycerophospho-glycerol acyltransferase (n-C14:0) | 2-Acyl-sn-glycero-3-phosphoglycerol (n-C14:0) + ATP + Tetradecanoate (n-C14:0) → AMP + Phosphatidylglycerol (ditetradecanoyl, n-C14:0) + Diphosphate | cytosol | - | WP_010421865.1 | -
2-acyl-glycerophospho-glycerol acyltransferase (n-C16:1) | 2-Acyl-sn-glycero-3-phosphoglycerol (n-C16:1) + ATP + Hexadecenoate (n-C16:1) → AMP + Phosphatidylglycerol (dihexadec-9-enoyl, n-C16:1) + Diphosphate | cytosol | - | WP_010421865.1 | -
2-acyl-glycerophospho-glycerol acyltransferase (n-C18:1) | 2-Acyl-sn-glycero-3-phosphoglycerol (n-C18:1) + ATP + Octadecenoate (n-C18:1) → AMP + Phosphatidylglycerol (dioctadec-11-enoyl, n-C18:1) + Diphosphate | cytosol | - | WP_010421865.1 | -
Diacylglycerol kinase (n-C14:1) | 1,2-Diacyl-sn-glycerol (ditetradec-7-enoyl, n-C14:1) + ATP → ADP + H+ + 1,2-ditetradec-7-enoyl-sn-glycerol 3-phosphate | cytosol | - | - | -
CDP-diacylglycerol synthetase (n-C14:1) | CTP + H+ + 1,2-ditetradec-7-enoyl-sn-glycerol 3-phosphate → CDP-1,2-ditetradec-7-enoylglycerol + Diphosphate | cytosol | 2.7.7.41 | WP_010423162.1 | -
Phosphatidylglycerol synthase (n-C14:1) | CDP-1,2-ditetradec-7-enoylglycerol + Glycerol 3-phosphate → CMP + H+ + Phosphatidylglycerophosphate (ditetradec-7-enoyl, n-C14:1) | cytosol | - | - | -
Diacylglycerol kinase (n-C16:1) | 1,2-Diacyl-sn-glycerol (dihexadec-9-enoyl, n-C16:1) + ATP → ADP + H+ + 1,2-dihexadec-9-enoyl-sn-glycerol 3-phosphate | cytosol | - | - | -
CDP-diacylglycerol synthetase (n-C16:1) | CTP + H+ + 1,2-dihexadec-9-enoyl-sn-glycerol 3-phosphate → CDP-1,2-dihexadec-9-enoylglycerol + Diphosphate | cytosol | 2.7.7.41 | WP_010423162.1 | -
Phosphatidylglycerol synthase (n-C16:1) | CDP-1,2-dihexadec-9-enoylglycerol + Glycerol 3-phosphate → CMP + H+ + Phosphatidylglycerophosphate (dihexadec-9-enoyl, n-C16:1) | cytosol | 2.7.8.5 | - | -
Phosphatidylserine syntase (n-C16:1) | CDP-1,2-dihexadec-9-enoylglycerol + L-Serine → CMP + H+ + Phosphatidylserine (dihexadec-9-enoyl, n-C16:1) | cytosol | 2.7.8.8 | - | -
Phosphatidylserine decarboxylase (n-C16:1) | H+ + Phosphatidylserine (dihexadec-9-enoyl, n-C16:1) → CO2 + Phosphatidylethanolamine (dihexadec-9enoyl, n-C16:1) | cytosol | 4.1.1.65 | WP_010423570.1 | -
Diacylglycerol kinase (n-C18:1) | 1,2-Diacyl-sn-glycerol (dioctadec-11-enoyl, n-C18:1) + ATP → ADP + H+ + 1,2-dioctadec-11-enoyl-sn-glycerol 3-phosphate | cytosol | - | - | -
CDP-diacylglycerol synthetase (n-C18:1) | CTP + H+ + 1,2-dioctadec-11-enoyl-sn-glycerol 3-phosphate → CDP-1,2-dioctadec-11-enoylglycerol + Diphosphate | cytosol | 2.7.7.41 | WP_010423162.1 | -
Phosphatidylglycerol synthase (n-C18:1) | CDP-1,2-dioctadec-11-enoylglycerol + Glycerol 3-phosphate → CMP + H+ + Phosphatidylglycerophosphate (dioctadec-11-enoyl, n-C18:1) | cytosol | 2.7.8.5 | - | -
Phosphatidylserine syntase (n-C18:1) | CDP-1,2-dioctadec-11-enoylglycerol + L-Serine → CMP + H+ + Phosphatidylserine (dioctadec-11-enoyl, n-C18:1) | cytosol | 2.7.8.8 | - | -
Phosphatidylserine decarboxylase (n-C18:1) | H+ + Phosphatidylserine (dioctadec-11-enoyl, n-C18:1) → CO2 + Phosphatidylethanolamine (dioctadec-11-enoyl, n-C18:1) | cytosol | 4.1.1.65 | WP_010423570.1 | -
Lysophospholipase L2 (2-acylglycerophosphoglycerol, n-C14:1) | 2-Acyl-sn-glycero-3-phosphoglycerol (n-C14:1) + H2O → Glycerophosphoglycerol + H+ + Tetradecenoate (n-C14:1) | cytosol | - | - | -
Glycerophosphodiester phosphodiesterase (Glycerophosphoglycerol) | Glycerophosphoglycerol + H2O → Glycerol + Glycerol 3-phosphate + H+ | cytosol | 3.1.4.46 | - | -
Glycerol-3-phosphate acyltransferase (C14:1) | Glycerol 3-phosphate + Cis-tetradec-7-enoyl-[acyl-carrier protein] (n-C14:1) → 1-tetradec-7-enoyl-sn-glycerol 3-phosphate + Acyl carrier protein | cytosol | 2.3.1.15 | - | -
1-tetradec-7-enoyl-sn-glycerol 3-phosphate O-acyltransferase (n-C14:1) | 1-tetradec-7-enoyl-sn-glycerol 3-phosphate + Cis-tetradec-7-enoyl-[acyl-carrier protein] (n-C14:1) → Acyl carrier protein + 1,2-ditetradec-7-enoyl-sn-glycerol 3-phosphate | cytosol | 2.3.1.51 | - | -
Glycerol-3-phosphate acyltransferase (C16:0) | Glycerol 3-phosphate + Palmitoyl-ACP (n-C16:0ACP) → 1-hexadecanoyl-sn-glycerol 3-phosphate + Acyl carrier protein | cytosol | 2.3.1.15 | - | -
1-hexadecanoyl-sn-glycerol 3-phosphate O-acyltransferase (n-C16:0) | 1-hexadecanoyl-sn-glycerol 3-phosphate + Palmitoyl-ACP (n-C16:0ACP) → Acyl carrier protein + 1,2-dihexadecanoyl-sn-glycerol 3-phosphate | cytosol | 2.3.1.51 | WP_010422896.1 | -
CDP-diacylglycerol synthetase (n-C16:0) | CTP + H+ + 1,2-dihexadecanoyl-sn-glycerol 3-phosphate → CDP-1,2-dihexadecanoylglycerol + Diphosphate | cytosol | 2.7.7.41 | WP_010423162.1 | -
Phosphatidylglycerol synthase (n-C16:0) | CDP-1,2-dihexadecanoylglycerol + Glycerol 3-phosphate → CMP + H+ + Phosphatidylglycerophosphate (dihexadecanoyl, n-C16:0) | cytosol | 2.7.8.5 | - | -
Phosphatidylglycerol phosphate phosphatase (n-C16:0) | H2O + Phosphatidylglycerophosphate (dihexadecanoyl, n-C16:0) → Phosphatidylglycerol (dihexadecanoyl, n-C16:0) + Phosphate | cytosol | 3.1.3.27 | WP_010421305.1 | -
Phosphatidylserine syntase (n-C16:0) | CDP-1,2-dihexadecanoylglycerol + L-Serine → CMP + H+ + Phosphatidylserine (dihexadecanoyl, n-C16:0) | cytosol | 2.7.8.8 | WP_010423569.1 | -
Phosphatidylserine decarboxylase (n-C16:0) | H+ + Phosphatidylserine (dihexadecanoyl, n-C16:0) → CO2 + Phosphatidylethanolamine (dihexadecanoyl, n-C16:0) | cytosol | 4.1.1.65 | WP_010423570.1 | -
Glycerol-3-phosphate acyltransferase (C16:1) | Glycerol 3-phosphate + Cis-hexadec-9-enoyl-[acyl-carrier protein] (n-C16:1) → 1-hexadec-9-enoyl-sn-glycerol 3-phosphate + Acyl carrier protein | cytosol | 2.3.1.15 | - | -
1-hexadec-7-enoyl-sn-glycerol 3-phosphate O-acyltransferase (n-C16:1) | 1-hexadec-9-enoyl-sn-glycerol 3-phosphate + Cis-hexadec-9-enoyl-[acyl-carrier protein] (n-C16:1) → Acyl carrier protein + 1,2-dihexadec-9-enoyl-sn-glycerol 3-phosphate | cytosol | 2.3.1.51 | - | -
Glycerol-3-phosphate acyltransferase (C18:0) | Glycerol 3-phosphate + Octadecanoyl-ACP (n-C18:0ACP) → 1-octadecanoyl-sn-glycerol 3-phosphate + Acyl carrier protein | cytosol | 2.3.1.15 | - | -
1-octadecanoyl-sn-glycerol 3-phosphate O-acyltransferase (n-C18:0) | 1-octadecanoyl-sn-glycerol 3-phosphate + Octadecanoyl-ACP (n-C18:0ACP) → Acyl carrier protein + 1,2-dioctadecanoyl-sn-glycerol 3-phosphate | cytosol | 2.3.1.51 | - | -
CDP-diacylglycerol synthetase (n-C18:0) | CTP + H+ + 1,2-dioctadecanoyl-sn-glycerol 3-phosphate → CDP-1,2-dioctadecanoylglycerol + Diphosphate | cytosol | 2.7.7.41 | WP_010423162.1 | -
Phosphatidylglycerol synthase (n-C18:0) | CDP-1,2-dioctadecanoylglycerol + Glycerol 3-phosphate → CMP + H+ + Phosphatidylglycerophosphate (dioctadecanoyl, n-C18:0) | cytosol | 2.7.8.5 | - | -
Phosphatidylserine syntase (n-C18:0) | CDP-1,2-dioctadecanoylglycerol + L-Serine → CMP + H+ + Phosphatidylserine (dioctadecanoyl, n-C18:0) | cytosol | 2.7.8.8 | WP_010423569.1 | -
Phosphatidylserine decarboxylase (n-C18:0) | H+ + Phosphatidylserine (dioctadecanoyl, n-C18:0) → CO2 + Phosphatidylethanolamine (dioctadecanoyl, n-C18:0) | cytosol | 4.1.1.65 | WP_010423570.1 | -
Glycerol-3-phosphate acyltransferase (C18:1) | Glycerol 3-phosphate + Cis-octadec-11-enoyl-[acyl-carrier protein] (n-C18:1) → 1-octadec-11-enoyl-sn-glycerol 3-phosphate + Acyl carrier protein | cytosol | 2.3.1.15 | - | -
1-octadec-7-enoyl-sn-glycerol 3-phosphate O-acyltransferase (n-C18:1) | 1-octadec-11-enoyl-sn-glycerol 3-phosphate + Cis-octadec-11-enoyl-[acyl-carrier protein] (n-C18:1) → Acyl carrier protein + 1,2-dioctadec-11-enoyl-sn-glycerol 3-phosphate | cytosol | 2.3.1.51 | - | -
Glycerol-3-phosphate dehydrogenase (NAD) | Glycerol 3-phosphate + NAD+ ⇌ Dihydroxyacetone phosphate + H+ + NADH | cytosol | 1.1.1.94 | WP_010423122.1 | -
2-acyl-glycerophospho-ethanolamine acyltransferase (n-C14:1) | 2-Acyl-sn-glycero-3-phosphoethanolamine (n-C14:1) + ATP + Tetradecenoate (n-C14:1) → AMP + Phosphatidylethanolamine (ditetradec-7-enoyl, n-C14:1) + Diphosphate | cytosol | - | WP_010421865.1 | -
2-acyl-glycerophospho-glycerol acyltransferase (n-C14:1) | 2-Acyl-sn-glycero-3-phosphoglycerol (n-C14:1) + ATP + Tetradecenoate (n-C14:1) → AMP + Phosphatidylglycerol (ditetradec-7-enoyl, n-C14:1) + Diphosphate | cytosol | - | WP_010421865.1 | -
Lysophospholipase L2 (2-acylglycerophosphoglycerol, n-C16:0) | 2-Acyl-sn-glycero-3-phosphoglycerol (n-C16:0) + H2O → Glycerophosphoglycerol + H+ + Hexadecanoate (n-C16:0) | cytosol | - | - | -
2-acyl-glycerophospho-ethanolamine acyltransferase (n-C16:0) | 2-Acyl-sn-glycero-3-phosphoethanolamine (n-C16:0) + ATP + Hexadecanoate (n-C16:0) → AMP + Phosphatidylethanolamine (dihexadecanoyl, n-C16:0) + Diphosphate | cytosol | 2.3.1.40 | WP_010421865.1 | -
2-acyl-glycerophospho-glycerol acyltransferase (n-C16:0) | 2-Acyl-sn-glycero-3-phosphoglycerol (n-C16:0) + ATP + Hexadecanoate (n-C16:0) → AMP + Phosphatidylglycerol (dihexadecanoyl, n-C16:0) + Diphosphate | cytosol | - | WP_010421865.1 | -
Lysophospholipase L2 (2-acylglycerophosphoglycerol, n-C18:0) | 2-Acyl-sn-glycero-3-phosphoglycerol (n-C18:0) + H2O → Glycerophosphoglycerol + H+ + Octadecanoate (n-C18:0) | cytosol | - | - | -
2-acyl-glycerophospho-ethanolamine acyltransferase (n-C18:0) | 2-Acyl-sn-glycero-3-phosphoethanolamine (n-C18:0) + ATP + Octadecanoate (n-C18:0) → AMP + Phosphatidylethanolamine (dioctadecanoyl, n-C18:0) + Diphosphate | cytosol | 2.3.1.40 | WP_010421865.1 | -
2-acyl-glycerophospho-glycerol acyltransferase (n-C18:0) | 2-Acyl-sn-glycero-3-phosphoglycerol (n-C18:0) + ATP + Octadecanoate (n-C18:0) → AMP + Phosphatidylglycerol (dioctadecanoyl, n-C18:0) + Diphosphate | cytosol | - | WP_010421865.1 | -
Phosphatidate phosphatase (periplasmic, n-C14:1) | H2O + 1,2-ditetradec-7-enoyl-sn-glycerol 3-phosphate → 1,2-Diacyl-sn-glycerol (ditetradec-7-enoyl, n-C14:1) + Phosphate | periplasm | - | - | -
Phosphatidate phosphatase (periplasmic, n-C18:1) | H2O + 1,2-dioctadec-11-enoyl-sn-glycerol 3-phosphate → 1,2-Diacyl-sn-glycerol (dioctadec-11-enoyl, n-C18:1) + Phosphate | periplasm | - | - | -
Phosphatidylglycerol phosphate phosphatase (periplasm, n-C14:1) | H2O + Phosphatidylglycerophosphate (ditetradec-7-enoyl, n-C14:1) → Phosphatidylglycerol (ditetradec-7-enoyl, n-C14:1) + Phosphate | periplasm | - | WP_010421305.1 | -
Phospholipase A1 (phosphatidylglycerol, n-C14:1) (periplasm) | H2O + Phosphatidylglycerol (ditetradec-7-enoyl, n-C14:1) → 2-Acyl-sn-glycero-3-phosphoglycerol (n-C14:1) + H+ + Tetradecenoate (n-C14:1) | periplasm | - | - | -
Phosphatidylglycerol phosphate phosphatase (periplasm, n-C16:0) | H2O + Phosphatidylglycerophosphate (dihexadecanoyl, n-C16:0) → Phosphatidylglycerol (dihexadecanoyl, n-C16:0) + Phosphate | periplasm | 3.1.3.27 | WP_010421305.1 | -
Phospholipase A1 (phosphatidylglycerol, n-C16:0) (periplasm) | H2O + Phosphatidylglycerol (dihexadecanoyl, n-C16:0) → 2-Acyl-sn-glycero-3-phosphoglycerol (n-C16:0) + H+ + Hexadecanoate (n-C16:0) | periplasm | - | - | -
Phosphatidylglycerol phosphate phosphatase (periplasm, n-C16:1) | H2O + Phosphatidylglycerophosphate (dihexadec-9-enoyl, n-C16:1) → Phosphatidylglycerol (dihexadec-9-enoyl, n-C16:1) + Phosphate | periplasm | 3.1.3.27 | WP_010421305.1 | -
Cardiolipin synthase (periplasmic, n-C16:1) | 2 Phosphatidylglycerol (dihexadec-9-enoyl, n-C16:1) ⇌ Cardiolipin (tetrahexadec-9-enoyl, n-C16:1) + Glycerol | periplasm | - | - | -
Cardiolipin hydrolase (periplasm, n-C16:1) | Cardiolipin (tetrahexadec-9-enoyl, n-C16:1) + H2O → H+ + 1,2-dihexadec-9-enoyl-sn-glycerol 3-phosphate + Phosphatidylglycerol (dihexadec-9-enoyl, n-C16:1) | periplasm | - | - | -
Phosphatidate phosphatase (periplasmic, n-C16:1) | H2O + 1,2-dihexadec-9-enoyl-sn-glycerol 3-phosphate → 1,2-Diacyl-sn-glycerol (dihexadec-9-enoyl, n-C16:1) + Phosphate | periplasm | - | - | -
Phospholipase A2 (phosphatidate, n-C16:1) (periplasm) | H2O + 1,2-dihexadec-9-enoyl-sn-glycerol 3-phosphate → 1-hexadec-9-enoyl-sn-glycerol 3-phosphate + H+ + Hexadecenoate (n-C16:1) | periplasm | - | - | -
Lysophospholipase L1 (2-acylglycerophosphotidate, n-C16:1) (periplasm) | 1-hexadec-9-enoyl-sn-glycerol 3-phosphate + H2O → Glycerol 3-phosphate + H+ + Hexadecenoate (n-C16:1) | periplasm | - | - | -
Phospholipase A1 (phosphatidylglycerol, n-C16:1) (periplasm) | H2O + Phosphatidylglycerol (dihexadec-9-enoyl, n-C16:1) → 2-Acyl-sn-glycero-3-phosphoglycerol (n-C16:1) + H+ + Hexadecenoate (n-C16:1) | periplasm | - | - | -
Phosphatidylglycerol phosphate phosphatase (periplasm, n-C18:0) | H2O + Phosphatidylglycerophosphate (dioctadecanoyl, n-C18:0) → Phosphatidylglycerol (dioctadecanoyl, n-C18:0) + Phosphate | periplasm | 3.1.3.27 | WP_010421305.1 | -
Phospholipase A1 (phosphatidylglycerol, n-C18:0) (periplasm) | H2O + Phosphatidylglycerol (dioctadecanoyl, n-C18:0) → 2-Acyl-sn-glycero-3-phosphoglycerol (n-C18:0) + H+ + Octadecanoate (n-C18:0) | periplasm | - | - | -
Phosphatidylglycerol phosphate phosphatase (periplasm, n-C18:1) | H2O + Phosphatidylglycerophosphate (dioctadec-11-enoyl, n-C18:1) → Phosphatidylglycerol (dioctadec-11-enoyl, n-C18:1) + Phosphate | periplasm | 3.1.3.27 | WP_010421305.1 | -
Phospholipase A1 (phosphatidylglycerol, n-C18:1) (periplasm) | H2O + Phosphatidylglycerol (dioctadec-11-enoyl, n-C18:1) → 2-Acyl-sn-glycero-3-phosphoglycerol (n-C18:1) + H+ + Octadecenoate (n-C18:1) | periplasm | - | - | -
Phospholipase A2 (phosphatidylglycerol, n-C18:1) (periplasm) | H2O + Phosphatidylglycerol (dioctadec-11-enoyl, n-C18:1) → 1-Acyl-sn-glycero-3-phosphoglycerol (n-C18:1) + H+ + Octadecenoate (n-C18:1) | periplasm | - | - | -
Lysophospholipase L1 (2-acylglycerophosphoglycerol, n-C18:1) (periplasm) | 1-Acyl-sn-glycero-3-phosphoglycerol (n-C18:1) + H2O → Glycerophosphoglycerol + H+ + Octadecenoate (n-C18:1) | periplasm | - | - | -
Phospholipase A1 (phosphatidylethanolamine, n-C12:0) (periplasm) | H2O + Phosphatidylethanolamine (didodecanoyl, n-C12:0) → 2-Acyl-sn-glycero-3-phosphoethanolamine (n-C12:0) + Dodecanoate (n-C12:0) + H+ | periplasm | - | - | -
Phospholipase A1 (phosphatidylethanolamine, n-C14:0) (periplasm) | H2O + Phosphatidylethanolamine (ditetradecanoyl, n-C14:0) → 2-Acyl-sn-glycero-3-phosphoethanolamine (n-C14:0) + H+ + Tetradecanoate (n-C14:0) | periplasm | - | - | -
Phospholipase A1 (phosphatidylethanolamine, n-C14:1) (periplasm) | H2O + Phosphatidylethanolamine (ditetradec-7-enoyl, n-C14:1) → 2-Acyl-sn-glycero-3-phosphoethanolamine (n-C14:1) + H+ + Tetradecenoate (n-C14:1) | periplasm | - | - | -
Phospholipase A1 (phosphatidylethanolamine, n-C16:1) (periplasm) | H2O + Phosphatidylethanolamine (dihexadec-9enoyl, n-C16:1) → 2-Acyl-sn-glycero-3-phosphoethanolamine (n-C16:1) + H+ + Hexadecenoate (n-C16:1) | periplasm | - | - | -
Phospholipase A1 (phosphatidylethanolamine, n-C18:1) (periplasm) | H2O + Phosphatidylethanolamine (dioctadec-11-enoyl, n-C18:1) → 2-Acyl-sn-glycero-3-phosphoethanolamine (n-C18:1) + H+ + Octadecenoate (n-C18:1) | periplasm | - | - | -
Phospholipase A1 (phosphatidylglycerol, n-C12:0) (periplasm) | H2O + Phosphatidylglycerol (didodecanoyl, n-C12:0) → 2-Acyl-sn-glycero-3-phosphoglycerol (n-C12:0) + Dodecanoate (n-C12:0) + H+ | periplasm | - | - | -
Phospholipase A1 (phosphatidylglycerol, n-C14:0) (periplasm) | H2O + Phosphatidylglycerol (ditetradecanoyl, n-C14:0) → 2-Acyl-sn-glycero-3-phosphoglycerol (n-C14:0) + H+ + Tetradecanoate (n-C14:0) | periplasm | - | - | -
Phospholipase A2 (phosphatidate, n-C18:0) (periplasm) | H2O + 1,2-dioctadecanoyl-sn-glycerol 3-phosphate → 1-octadecanoyl-sn-glycerol 3-phosphate + H+ + Octadecanoate (n-C18:0) | periplasm | 3.1.1.4 | - | -
Lysophospholipase L1 (2-acylglycerophosphotidate, n-C18:0) (periplasm) | 1-octadecanoyl-sn-glycerol 3-phosphate + H2O → Glycerol 3-phosphate + H+ + Octadecanoate (n-C18:0) | periplasm | 3.1.1.5 | - | -
Phospholipase A2 (phosphatidylethanolamine, n-C16:0) (periplasm) | H2O + Phosphatidylethanolamine (dihexadecanoyl, n-C16:0) → 1-Acyl-sn-glycero-3-phosphoethanolamine (n-C16:0) + H+ + Hexadecanoate (n-C16:0) | periplasm | - | - | -
Lysophospholipase L1 (2-acylglycerophosphoethanolamine, n-C16:0) (periplasm) | 1-Acyl-sn-glycero-3-phosphoethanolamine (n-C16:0) + H2O → Sn-Glycero-3-phosphoethanolamine + H+ + Hexadecanoate (n-C16:0) | periplasm | - | - | -
Phospholipase A2 (phosphatidylethanolamine, n-C18:0) (periplasm) | H2O + Phosphatidylethanolamine (dioctadecanoyl, n-C18:0) → 1-Acyl-sn-glycero-3-phosphoethanolamine (n-C18:0) + H+ + Octadecanoate (n-C18:0) | periplasm | - | - | -
Lysophospholipase L1 (2-acylglycerophosphoethanolamine, n-C18:0) (periplasm) | 1-Acyl-sn-glycero-3-phosphoethanolamine (n-C18:0) + H2O → Sn-Glycero-3-phosphoethanolamine + H+ + Octadecanoate (n-C18:0) | periplasm | - | - | -

Subsystem: Glycerophospholipid metabolism